Glyoxylate cycle in Bauldia litoralis

Class: Carbohydrate metabolism. Proteins placed by automatic annotation (unreviewed entries).

Sub-pathway: (S)-malate from isocitrate
Step 2 of 2: malate synthase (EC 2.3.3.9). Genes: SAMN02982931_02523 (A0A1G6CMU0)
  glyoxylate + acetyl-CoA + H2O = (S)-malate + CoA + H(+) [RHEA:18181]
